MapMan bin: Lipid metabolism > galactolipid and sulfolipid biosynthesis
Species: Punica granatum
Database: MapMan bin assignment (PLAZA 5.0)
Identifier: 5.3
Parent bin: Lipid metabolism
Child terms with annotated genes: Lipid metabolism > galactolipid and sulfolipid biosynthesis > phosphatidate phosphatase (3); Lipid metabolism > galactolipid and sulfolipid biosynthesis > monogalactosyldiacylglycerol synthase (MGD) (2); Lipid metabolism > galactolipid and sulfolipid biosynthesis > digalactosyldiacylglycerol synthase (DGD) (3); Lipid metabolism > galactolipid and sulfolipid biosynthesis > galactolipid galactosyltransferase (SFR2) (1); Lipid metabolism > galactolipid and sulfolipid biosynthesis > plastidial UDP-glucose pyrophosphorylase (1); Lipid metabolism > galactolipid and sulfolipid biosynthesis > UDP-sulfoquinovose synthase (1); Lipid metabolism > galactolipid and sulfolipid biosynthesis > UDP-sulfoquinovose:DAG sulfoquinovosyltransferase (1)

Lipid metabolism > galactolipid and sulfolipid biosynthesis > phosphatidate phosphatase (3):
PGR083G0900 PGR004G2464 PGR031G1927

Lipid metabolism > galactolipid and sulfolipid biosynthesis > monogalactosyldiacylglycerol synthase (MGD) (2):
- PGR044G2001
- PGR102G0415

Lipid metabolism > galactolipid and sulfolipid biosynthesis > digalactosyldiacylglycerol synthase (DGD) (3):
- PGR004G0448
- PGR031G2702
- PGR042G3935

Lipid metabolism > galactolipid and sulfolipid biosynthesis > galactolipid galactosyltransferase (SFR2) (1):
PGR004G0319

Lipid metabolism > galactolipid and sulfolipid biosynthesis > plastidial UDP-glucose pyrophosphorylase (1):
PGR044G1548

Lipid metabolism > galactolipid and sulfolipid biosynthesis > UDP-sulfoquinovose synthase (1):
PGR031G3391

Lipid metabolism > galactolipid and sulfolipid biosynthesis > UDP-sulfoquinovose:DAG sulfoquinovosyltransferase (1):
- PGR031G3689
